(S)-3-hydroxy-3-methylglutaryl-CoA degradation in Pararhodospirillum oryzae

Class: Metabolic intermediate metabolism. Proteins placed by automatic annotation (unreviewed entries).

Sub-pathway: acetoacetate from (S)-3-hydroxy-3-methylglutaryl-CoA
Step 1 of 1: hydroxymethylglutaryl-CoA lyase (EC 4.1.3.4). Genes: ROR02_17190 (A0A512H835)
  (3S)-3-hydroxy-3-methylglutaryl-CoA = acetoacetate + acetyl-CoA [RHEA:24404]
